# Secondary metabolism > phenolics > p-coumaroyl-CoA biosynthesis > cinnamate 4-hydroxylase (C4H)

Organism: Trifolium pratense
Source: MapMan bin assignment (PLAZA 5.0)

Genes assigned to this bin (1):
- TPR.G18297

Identifier: 9.2.1.2
Parent bin: Secondary metabolism > phenolics > p-coumaroyl-CoA biosynthesis
